Folate biosynthesis in Treponema pallidum sub pallidum Sea 81-4

Genome GCF_000604125.1 (Spirochaetota); 2 of 9 orthologous groups present.

- NIF3, GTP cyclohydrolase II (COG0327; EC 3.5.4.16): TPSEA814_RS04820 (WP_010882421.1, 286 aa)
- FolC, Folylpolyglutamate synthase/Dihydrofolate synthase (COG0285; EC 6.3.2.12;EC 6.3.2.17): TPSEA814_RS01680 (WP_010881788.1, 490 aa)
Not found in this genome: FolE (COG0302), FolE2 (COG1469), PhoA (COG1785), FolB (COG1539), FolK (COG0801), FolP (COG0294), FolA (COG0262)
